One subsystem of EMBL GEMs Clostridium tepidiprofundi DSM 19306, a genome-scale metabolic model of Clostridium tepidiprofundi DSM 19306: 3 reactions and 3 genes.
The model file names no subsystems; reactions are grouped by the subsystem or pathway that their identifiers have in BiGG, VMH, KEGG or MetaCyc, so a group may be only a fragment of its pathway.

- FMN + H2O => Phosphate + Riboflavin in the cytosol. ACP1 FMN (EC 3.1.3.2), encoded by WP_066824075.1.
- GTP + 3 H2O => Formate + 2 H+ + Diphosphate + 2 5 Diamino 6 hydroxy 4 5 phosphoribosylamino pyrimidine in the cytosol. GTP cyclohydrolase II, encoded by WP_066822720.1.
- H+ + H2O + 2 5 Diamino 6 hydroxy 4 5 phosphoribosylamino pyrimidine => 5-Amino-6-(5'-phosphoribosylamino)uracil + Ammonium in the cytosol. Diaminohydroxyphosphoribosylaminopyrimidine deaminase, encoded by WP_066822714.1.

Subsystem: Riboflavin metabolism